# Photosynthesis > photophosphorylation > photosystem II > assembly > thioredoxin (TRX-M)

Organism: Secale cereale
Source: MapMan bin assignment (PLAZA 5.0)

Genes assigned to this bin (8):
- GWHGASIY008939
- GWHGASIY008952
- GWHGASIY009802
- GWHGASIY009803
- GWHGASIY025102
- GWHGASIY031384
- GWHGASIY035983
- GWHGASIY036135

Identifier: 1.1.1.3.22
Parent bin: Photosynthesis > photophosphorylation > photosystem II > assembly
